L-serine biosynthesis in Halomonas ventosae

Class: Amino-acid biosynthesis. Proteins placed by automatic annotation (unreviewed entries).

Sub-pathway: L-serine from 3-phospho-D-glycerate
Step 1 of 3: phosphoglycerate dehydrogenase (EC 1.1.1.95); 2-oxoglutarate reductase (EC 1.1.1.399). Genes: BCL64_10965 (A0A2T0VLI2), DFO68_11037 (A0A4V3BZJ0)
  (2R)-3-phosphoglycerate + NAD(+) = 3-phosphooxypyruvate + NADH + H(+) [RHEA:12641]
  (R)-2-hydroxyglutarate + NAD(+) = 2-oxoglutarate + NADH + H(+) [RHEA:49612]
Step 2 of 3: phosphoserine transaminase (EC 2.6.1.52). Genes: serC (BCL64_11661, A0A2T0VEV9), serC (DFO68_103223, A0A4R6HZE3)
  O-phospho-L-serine + 2-oxoglutarate = 3-phosphooxypyruvate + L-glutamate [RHEA:14329]
  4-(phosphooxy)-L-threonine + 2-oxoglutarate = (R)-3-hydroxy-2-oxo-4-phosphooxybutanoate + L-glutamate [RHEA:16573]
Step 3 of 3: phosphoserine phosphatase (EC 3.1.3.3). Genes: DFO68_10757 (A0A4R6HKN5)
  O-phospho-L-serine + H2O = L-serine + phosphate [RHEA:21208]
  O-phospho-D-serine + H2O = D-serine + phosphate [RHEA:24873]
Step 3 of 3: phosphoserine phosphatase (EC 3.1.3.3). Genes: BCL64_103238 (A0A2T0VQL8)
  O-phospho-D-serine + H2O = D-serine + phosphate [RHEA:24873]
  O-phospho-L-serine + H2O = L-serine + phosphate [RHEA:21208]
